O-Antigen nucleotide sugar biosynthesis - Mirounga leonina (Southern elephant seal)
KEGG pathway mlx00541
Organism: Mirounga leonina (Southern elephant seal) (Eukaryotes > Animals > Mammals > Carnivora)
Projected from a reference pathway through KEGG orthologs, so not all of it need apply to this organism.
Class: Metabolism > Glycan biosynthesis and metabolism

CMP-Neu5Ac/Neu5Gc biosynthesis, animals, UDP-GlcNAc => CMP-Neu5Ac => CMP-Neu5Gc (module M00955, complete in this genome)
(1) UDP-N-acetyl-alpha-D-glucosamine => N-Acetyl-D-mannosamine. UDP-N-acetyl-alpha-D-glucosamine + H2O <=> N-Acetyl-D-mannosamine + UDP (R00414, EC 3.2.1.183). Catalysed by bifunctional UDP-N-acetylglucosamine 2-epimerase / N-acetylmannosamine kinase: GNE (118017947).
(2) N-Acetyl-D-mannosamine => N-Acetyl-D-mannosamine 6-phosphate. ATP + N-Acetyl-D-mannosamine <=> ADP + N-Acetyl-D-mannosamine 6-phosphate (R02705, EC 2.7.1.60). Catalysed by bifunctional UDP-N-acetylglucosamine 2-epimerase / N-acetylmannosamine kinase: GNE.
(3) N-Acetyl-D-mannosamine 6-phosphate <=> N-Acetylneuraminate 9-phosphate. N-Acetylneuraminate 9-phosphate + Orthophosphate <=> N-Acetyl-D-mannosamine 6-phosphate + Phosphoenolpyruvate + H2O (R04435, EC 2.5.1.56, 2.5.1.57). Catalysed by sialic acid synthase: NANS (118017911).
(4) N-Acetylneuraminate 9-phosphate => N-Acetylneuraminate. N-Acetylneuraminate 9-phosphate + H2O <=> N-Acetylneuraminate + Orthophosphate (R01805, EC 3.1.3.29). Catalysed by N-acylneuraminate-9-phosphatase: NANP (118011158).
(5) N-Acetylneuraminate <=> CMP-N-acetylneuraminate. CTP + N-Acetylneuraminate <=> Diphosphate + CMP-N-acetylneuraminate (R01117, EC 2.7.7.43). Catalysed by N-acylneuraminate/3-deoxy-D-glycero-D-galacto-nononate cytidylyltransferase: CMAS (118025583).
(6) CMP-N-acetylneuraminate => CMP-N-glycoloylneuraminate. Reaction R01115. No gene is listed for this step.

GDP-L-Fuc biosynthesis, GDP-Man => GDP-L-Fuc (module M01016, complete in this genome)
(1) GDP-mannose => GDP-4-dehydro-6-deoxy-D-mannose. GDP-mannose <=> GDP-4-dehydro-6-deoxy-D-mannose + H2O (R00888, EC 4.2.1.47). Catalysed by GDPmannose 4,6-dehydratase: GMDS (118027386).
(2) GDP-4-dehydro-6-deoxy-D-mannose => GDP-L-fucose. GDP-L-fucose + NADP+ <=> GDP-4-dehydro-6-deoxy-D-mannose + NADPH + H+ (R05692, EC 1.1.1.271). Catalysed by GDP-L-fucose synthase: GFUS (118015276).

Further reactions
  UDP-glucose => UDP-glucuronate. UDP-glucose + H2O + 2 NAD+ <=> UDP-glucuronate + 2 NADH + 2 H+ (R00286, EC 1.1.1.22). Catalysed by UDPglucose 6-dehydrogenase: UGDH (118010601).
  dTDP-glucose => dTDP-4-oxo-6-deoxy-D-glucose. dTDP-glucose <=> dTDP-4-oxo-6-deoxy-D-glucose + H2O (R06513, EC 4.2.1.46). Catalysed by dTDP-glucose 4,6-dehydratase: TGDS (118009297).
  D-Mannose 6-phosphate => 3-Deoxy-D-glycero-D-galacto-non-2-ulopyranosonate 9-phosphate. Phosphoenolpyruvate + D-Mannose 6-phosphate + H2O <=> 3-Deoxy-D-glycero-D-galacto-non-2-ulopyranosonate 9-phosphate + Orthophosphate (R11439, EC 2.5.1.132). Catalysed by sialic acid synthase: NANS.
  3-Deoxy-D-glycero-D-galacto-non-2-ulopyranosonate => CMP-3-deoxy-D-glycero-D-galacto-non-2-ulopyranosonate. CTP + 3-Deoxy-D-glycero-D-galacto-non-2-ulopyranosonate <=> Diphosphate + CMP-3-deoxy-D-glycero-D-galacto-non-2-ulopyranosonate (R11441, EC 2.7.7.92). Catalysed by N-acylneuraminate/3-deoxy-D-glycero-D-galacto-nononate cytidylyltransferase: CMAS.
  D-Mannose 1-phosphate <=> GDP-mannose. GTP + D-Mannose 1-phosphate <=> Diphosphate + GDP-mannose (R00885, EC 2.7.7.13). Catalysed by mannose-1-phosphate guanylyltransferase: GMPPB (118005204), GMPPA (118012016).
  N-Glycoloyl-neuraminate <=> CMP-N-glycoloylneuraminate. CTP + N-Glycoloyl-neuraminate <=> Diphosphate + CMP-N-glycoloylneuraminate (R04215, EC 2.7.7.43). Catalysed by N-acylneuraminate/3-deoxy-D-glycero-D-galacto-nononate cytidylyltransferase: CMAS.
  N-Acetylneuraminate => N-Acetyl-D-mannosamine. N-Acetylneuraminate <=> N-Acetyl-D-mannosamine + Pyruvate (R01811, EC 4.1.3.3). Catalysed by N-acetylneuraminate lyase: NPL (118014366).
  D-Glucose 1-phosphate <=> UDP-glucose. UTP + D-Glucose 1-phosphate <=> Diphosphate + UDP-glucose (R00289, EC 2.7.7.9). Catalysed by UTP--glucose-1-phosphate uridylyltransferase: UGP2 (118008063).
  N-Acetyl-alpha-D-glucosamine 1-phosphate => UDP-N-acetyl-alpha-D-glucosamine. UTP + N-Acetyl-alpha-D-glucosamine 1-phosphate <=> Diphosphate + UDP-N-acetyl-alpha-D-glucosamine (R00416, EC 2.7.7.23). Catalysed by UDP-N-acetylglucosamine/UDP-N-acetylgalactosamine diphosphorylase: 118014035, UAP1L1 (118017493).

Modules complete in this genome
  CMP-Neu5Ac/Neu5Gc biosynthesis, animals, UDP-GlcNAc => CMP-Neu5Ac => CMP-Neu5Gc (M00955)
  GDP-L-Fuc biosynthesis, GDP-Man => GDP-L-Fuc (M01016)
